Photosynthesis > photorespiration > aminotransferase activities
Trifolium pratense, MapMan bin assignment (PLAZA 5.0)

Identifier: 1.3.3
Parent bin: Photosynthesis > photorespiration
Child terms with annotated genes: Photosynthesis > photorespiration > aminotransferase activities > glutamate-glyoxylate transaminase (1); Photosynthesis > photorespiration > aminotransferase activities > serine-glyoxylate transaminase (2)

Photosynthesis > photorespiration > aminotransferase activities > glutamate-glyoxylate transaminase (1):
TPR.G38783

Photosynthesis > photorespiration > aminotransferase activities > serine-glyoxylate transaminase (2):
TPR.G19354 TPR.G8487
